A KEGG organism pathway
Organism: Enterobacter cloacae ECNIH5 (Prokaryotes > Bacteria > Enterobacteria > Enterobacter)
Derived from the reference map by orthology, which does not show that the pathway is active here.

Reaction sequence 1
1) D-Erythrose 4-phosphate <=> 4-Phospho-D-erythronate. D-Erythrose 4-phosphate + NAD+ + H2O <=> 4-Phospho-D-erythronate + NADH + H+ (R01825, EC 1.2.1.72). Catalysed by D-erythrose 4-phosphate dehydrogenase: gapA (ECNIH5_17820).
2) 4-Phospho-D-erythronate <=> 2-Oxo-3-hydroxy-4-phosphobutanoate. 4-Phospho-D-erythronate + NAD+ <=> 2-Oxo-3-hydroxy-4-phosphobutanoate + NADH + H+ (R04210, EC 1.1.1.290). Catalysed by erythronate-4-phosphate dehydrogenase: ECNIH5_15140.
3) 2-Oxo-3-hydroxy-4-phosphobutanoate <=> O-Phospho-4-hydroxy-L-threonine. O-Phospho-4-hydroxy-L-threonine + 2-Oxoglutarate <=> 2-Oxo-3-hydroxy-4-phosphobutanoate + L-Glutamate (R05085, EC 2.6.1.52). Catalysed by phosphoserine aminotransferase: ECNIH5_07465.
4) O-Phospho-4-hydroxy-L-threonine => 2-Amino-3-oxo-4-phosphonooxybutyrate. O-Phospho-4-hydroxy-L-threonine + NAD+ <=> 2-Amino-3-oxo-4-phosphonooxybutyrate + NADH + H+ (R05681, EC 1.1.1.262). Catalysed by 4-hydroxythreonine-4-phosphate dehydrogenase: pdxA (ECNIH5_03490).
5) 2-Amino-3-oxo-4-phosphonooxybutyrate => 3-Amino-2-oxopropyl phosphate. 2-Amino-3-oxo-4-phosphonooxybutyrate <=> 3-Amino-2-oxopropyl phosphate + CO2 (R07406, EC 1.1.1.262). Catalysed by 4-hydroxythreonine-4-phosphate dehydrogenase: pdxA.
6) 3-Amino-2-oxopropyl phosphate => Pyridoxine phosphate. 3-Amino-2-oxopropyl phosphate + 1-Deoxy-D-xylulose 5-phosphate <=> Pyridoxine phosphate + Orthophosphate + 2 H2O (R05838, EC 2.6.99.2). Catalysed by pyridoxine 5-phosphate synthase: ECNIH5_15985.
7) Pyridoxine phosphate => Pyridoxal phosphate. Pyridoxine phosphate + Oxygen <=> Hydrogen peroxide + Pyridoxal phosphate (R00278, EC 1.4.3.5). Catalysed by pyridoxamine 5'-phosphate oxidase: ECNIH5_09425.

Further reactions
  O-Phospho-4-hydroxy-L-threonine => 4-Hydroxy-L-threonine. O-Phospho-4-hydroxy-L-threonine + H2O <=> 4-Hydroxy-L-threonine + Orthophosphate (R05086, EC 4.2.3.1). Catalysed by threonine synthase: ECNIH5_03340.
  Pyridoxine <=> Pyridoxal. Pyridoxine + NADP+ <=> Pyridoxal + NADPH + H+ (R01708, EC 1.1.1.65). Catalysed by pyridoxine 4-dehydrogenase: ECNIH5_09650.
  Pyridoxal => Pyridoxal phosphate. ATP + Pyridoxal <=> ADP + Pyridoxal phosphate (R00174, EC 2.7.1.35). Catalysed by pyridoxine kinase: ECNIH5_09435, pdxK (ECNIH5_15405).
  Pyridoxal phosphate => Pyridoxal. Pyridoxal phosphate + H2O <=> Pyridoxal + Orthophosphate (R00173, EC 3.1.3.74). Catalysed by pyridoxal phosphatase: ECNIH5_06575; sugar-phosphatase / pyridoxal phosphatase: ECNIH5_01160.
  Pyridoxine <=> Pyridoxal. Pyridoxine + Oxygen <=> Pyridoxal + Hydrogen peroxide (R01711, EC 1.4.3.5). Catalysed by pyridoxamine 5'-phosphate oxidase: ECNIH5_09425.
  Pyridoxine => Pyridoxine phosphate. ATP + Pyridoxine <=> ADP + Pyridoxine phosphate (R01909, EC 2.7.1.35). Catalysed by pyridoxine kinase: ECNIH5_09435, pdxK.
  Pyridoxine phosphate => Pyridoxine. Pyridoxine + Orthophosphate <=> Pyridoxine phosphate + H2O (R01911, EC 3.1.3.74). Catalysed by sugar-phosphatase / pyridoxal phosphatase: ECNIH5_01160.
  Pyridoxamine phosphate => Pyridoxal phosphate. Pyridoxamine phosphate + H2O + Oxygen <=> Pyridoxal phosphate + Ammonia + Hydrogen peroxide (R00277, EC 1.4.3.5). Catalysed by pyridoxamine 5'-phosphate oxidase: ECNIH5_09425.
  Pyridoxamine <=> Pyridoxal. Pyridoxamine + H2O + Oxygen <=> Pyridoxal + Ammonia + Hydrogen peroxide (R01710, EC 1.4.3.5). Catalysed by pyridoxamine 5'-phosphate oxidase: ECNIH5_09425.
  Pyridoxamine => Pyridoxamine phosphate. ATP + Pyridoxamine <=> ADP + Pyridoxamine phosphate (R02493, EC 2.7.1.35). Catalysed by pyridoxine kinase: ECNIH5_09435, pdxK.

Compounds on the reference map, across all species
Pyridoxal phosphate; L-Glutamine; D-Ribose 5-phosphate; D-Glyceraldehyde 3-phosphate; Succinate semialdehyde; Pyridoxal; Glycolaldehyde; D-Erythrose 4-phosphate; Pyridoxine; Pyridoxamine; Pyridoxine phosphate; Pyridoxamine phosphate; 4-Pyridoxate; 4-Pyridoxolactone; 2-(Acetamidomethylene)succinate; 3-Hydroxy-2-methylpyridine-5-carboxylate; 4-Phospho-D-erythronate; 2-(Hydroxymethyl)-4-oxobutanoate; 3-Hydroxy-2-methylpyridine-4,5-dicarboxylate; 2-(Hydroxymethyl)-3-(acetamidomethylene)succinate; 3-Hydroxy-4-hydroxymethyl-2-methylpyridine-5-carboxylate; 2-Methyl-3-hydroxy-5-formylpyridine-4-carboxylate; Isopyridoxal; 5-Pyridoxolactone; 2-Oxo-3-hydroxy-4-phosphobutanoate; O-Phospho-4-hydroxy-L-threonine; 4-Hydroxy-L-threonine; 2-Amino-3-oxo-4-phosphonooxybutyrate; 3-Amino-2-oxopropyl phosphate

This pathway is Vitamin B6 metabolism - Enterobacter cloacae ECNIH5.
KEGG pathway ecli00750
Class: Metabolism > Metabolism of cofactors and vitamins

Modules complete in this genome
  Pyridoxal phosphate biosynthesis, erythrose-4P => pyridoxal-P (M00124)

Related pathways
  Glycolysis / Gluconeogenesis; Pentose phosphate pathway; Glyoxylate and dicarboxylate metabolism; Butanoate metabolism; Thiamine metabolism
